Organism: Lujinxingia litoralis. Proteins placed by automatic annotation (unreviewed entries).

Member: phosphopentomutase (EC 5.4.2.7). Genes: deoB (DL240_14425, A0A328C4Z5)
  2-deoxy-alpha-D-ribose 1-phosphate = 2-deoxy-D-ribose 5-phosphate [RHEA:27658]
  alpha-D-ribose 1-phosphate = D-ribose 5-phosphate [RHEA:18793]

Pathway: 5-phospho-alpha-D-ribose 1-diphosphate biosynthesis (metabolic intermediate biosynthesis) in Lujinxingia litoralis.
